A KEGG organism pathway
Organism: Salvelinus sp. IW2-2015 (Arctic char) (Eukaryotes > Animals > Fishes > other Teleostei)
The steps and any description are KEGG's general ones. This genome's genes are matched to them by orthology.

Interactions and regulation (reference wiring, genes placed by orthology):
* Key: -> activation, -| inhibition, => induced expression, =| repressed expression, --- binding, -+- dissociation, ..> indirect effect, -/- lost interaction, ... state change.
* hcfc1 group (hcfc1, 111969075 [HCFC1], 112070743 [HCFC1], 112071891 [HCFC1], 112072308 [HCFC1]) => mmachc
* mmab -> Cob(II)alamin (binding/association)
* Cobamide coenzyme -> mmut
* Cobamide coenzyme --- mmaa
* mmaa --- mmut
* Hydroxocobalamin/Cyanocobalamin/Methylcobalamin -> mmachc (binding/association)
* Cob(II)alamin --- mmadhcb/111959695 [MMADHC]
* Cob(II)alamin -> mmadhcb/111959695 [MMADHC] (binding/association)
* mmadhcb/111959695 [MMADHC] ... Cob(II)alamin
* [Methionine synthase]-cob(II)alamin -> 111972954 [MTRR]/112069456 [MTRR] (binding/association)

Genes:
* 111972954: methionine synthase reductase [K00597; EC 1.16.1.8]
* 112069456: methionine synthase reductase-like [K00597; EC 1.16.1.8]
* mmab (111957630): cob(I)yrinic acid a,c-diamide adenosyltransferase, mitochondrial [K00798; EC 2.5.1.17]
* mmut (111954328): methylmalonyl-CoA mutase, mitochondrial [K01847; EC 5.4.99.2]
* abcd4 (111973127): LOW QUALITY PROTEIN: ATP-binding cassette sub-family D member 4 [K05678; EC 7.6.2.8]
* mmaa (112080732): GTPase [K07588; EC 3.6.5.-]
* 111956689: peroxiredoxin [K13279; EC 1.11.1.24]
* 111979412: peroxiredoxin-1-like [K13279; EC 1.11.1.24]
* 111981140: peroxiredoxin-1-like [K13279; EC 1.11.1.24]
* 112078257: peroxiredoxin-1-like [K13279; EC 1.11.1.24]
* lmbrd1 (112079178): LMBR1 domain-containing protein 1 [K14617]
* mmachc (111975270): methylmalonic aciduria and homocystinuria type C protein [K14618; EC 1.16.1.6, 2.5.1.151]
* 111969075: host cell factor 1 isoform X1 [K14966]
* hcfc1 (111969872): host cell factor 1 isoform X1 [K14966]
* 112070743: host cell factor 1-like [K14966]
* 112071891: host cell factor 1-like [K14966]
* 112072308: LOW QUALITY PROTEIN: host cell factor 1-like [K14966]
* 111969428: THAP domain-containing protein 11 [K23211]
* 112081155: THAP domain-containing protein 11-like [K23211]
* 111959695: cobalamin trafficking protein CblD [K26006]
* mmadhcb (111976431): cobalamin trafficking protein CblD [K26006]

The pathway described above: Cobalamin transport and metabolism - Salvelinus sp. IW2-2015 (Arctic char)
KEGG pathway salp04980
Class: Organismal Systems > Digestive system
